# Fatty acid biosynthesis - Paracidovorax avenae
KEGG pathway aaa00061
Organism: Paracidovorax avenae (Prokaryotes > Bacteria > Betaproteobacteria > Paracidovorax)
Genes are placed on KEGG's reference pathway by orthology. The organism may not use every step.
Class: Metabolism > Lipid metabolism

## Fatty acid biosynthesis, elongation (module M00083, complete in this genome)
1. Acetyl-[acyl-carrier protein] + Malonyl-[acyl-carrier protein] => Acetoacetyl-[acp]. Acetyl-[acyl-carrier protein] + Malonyl-[acyl-carrier protein] <=> Acetoacetyl-[acp] + CO2 + Acyl-carrier protein (R04355, EC 2.3.1.179, 2.3.1.41). Catalysed by 3-oxoacyl-[acyl-carrier-protein] synthase I: Acav_3365, Acav_4050, Acav_1381, Acav_1376; 3-oxoacyl-[acyl-carrier-protein] synthase II: Acav_1201, Acav_0896, Acav_1378.
2. Acetoacetyl-[acp] <=> (3R)-3-Hydroxybutanoyl-[acyl-carrier protein]. (3R)-3-Hydroxybutanoyl-[acyl-carrier protein] + NADP+ <=> Acetoacetyl-[acp] + NADPH + H+ (R04533, EC 1.1.1.100). Catalysed by 3-oxoacyl-[acyl-carrier protein] reductase: Acav_1199, Acav_2543, Acav_4416, Acav_1052, Acav_1379.
3. (3R)-3-Hydroxybutanoyl-[acyl-carrier protein] <=> But-2-enoyl-[acyl-carrier protein]. (3R)-3-Hydroxybutanoyl-[acyl-carrier protein] <=> But-2-enoyl-[acyl-carrier protein] + H2O (R04428, EC 4.2.1.59). Catalysed by 3-hydroxyacyl-[acyl-carrier protein] dehydratase / trans-2-decenoyl-[acyl-carrier protein] isomerase: Acav_4051; 3-hydroxyacyl-[acyl-carrier-protein] dehydratase: Acav_1771.
4. But-2-enoyl-[acyl-carrier protein] <=> Butyryl-[acp]. Butyryl-[acp] + NAD+ <=> But-2-enoyl-[acyl-carrier protein] + NADH + H+ (R04429, EC 1.3.1.9). Catalysed by enoyl-[acyl-carrier protein] reductase I: Acav_1993, Acav_3106. Alternatively: Butyryl-[acp] + NADP+ <=> But-2-enoyl-[acyl-carrier protein] + NADPH + H+ (R04430, EC 1.3.1.10). Catalysed by enoyl-[acyl-carrier protein] reductase I: Acav_1993, Acav_3106.
5. Butyryl-[acp] + Malonyl-[acyl-carrier protein] => 3-Oxohexanoyl-[acp]. Butyryl-[acp] + Malonyl-[acyl-carrier protein] <=> 3-Oxohexanoyl-[acp] + CO2 + Acyl-carrier protein (R04952, EC 2.3.1.179, 2.3.1.41). Catalysed by 3-oxoacyl-[acyl-carrier-protein] synthase I: Acav_3365, Acav_4050, Acav_1381, Acav_1376; 3-oxoacyl-[acyl-carrier-protein] synthase II: Acav_1201, Acav_0896, Acav_1378.
6. 3-Oxohexanoyl-[acp] <=> (3R)-3-Hydroxyhexanoyl-[acyl-carrier protein]. (3R)-3-Hydroxyhexanoyl-[acyl-carrier protein] + NADP+ <=> 3-Oxohexanoyl-[acp] + NADPH + H+ (R04953, EC 1.1.1.100). Catalysed by 3-oxoacyl-[acyl-carrier protein] reductase: Acav_1199, Acav_2543, Acav_4416, Acav_1052, Acav_1379.
7. (3R)-3-Hydroxyhexanoyl-[acyl-carrier protein] <=> trans-Hex-2-enoyl-[acp]. (3R)-3-Hydroxyhexanoyl-[acyl-carrier protein] <=> trans-Hex-2-enoyl-[acp] + H2O (R04954, EC 4.2.1.59). Catalysed by 3-hydroxyacyl-[acyl-carrier protein] dehydratase / trans-2-decenoyl-[acyl-carrier protein] isomerase: Acav_4051; 3-hydroxyacyl-[acyl-carrier-protein] dehydratase: Acav_1771.
8. trans-Hex-2-enoyl-[acp] <=> Hexanoyl-[acp]. Hexanoyl-[acp] + NAD+ <=> trans-Hex-2-enoyl-[acp] + NADH + H+ (R04955, EC 1.3.1.9). Catalysed by enoyl-[acyl-carrier protein] reductase I: Acav_1993, Acav_3106. Alternatively: Hexanoyl-[acp] + NADP+ <=> trans-Hex-2-enoyl-[acp] + NADPH + H+ (R04956, EC 1.3.1.10). Catalysed by enoyl-[acyl-carrier protein] reductase I: Acav_1993, Acav_3106.
9. Hexanoyl-[acp] + Malonyl-[acyl-carrier protein] => 3-Oxooctanoyl-[acp]. Hexanoyl-[acp] + Malonyl-[acyl-carrier protein] <=> 3-Oxooctanoyl-[acp] + CO2 + Acyl-carrier protein (R04957, EC 2.3.1.179, 2.3.1.41). Catalysed by 3-oxoacyl-[acyl-carrier-protein] synthase I: Acav_3365, Acav_4050, Acav_1381, Acav_1376; 3-oxoacyl-[acyl-carrier-protein] synthase II: Acav_1201, Acav_0896, Acav_1378.
10. 3-Oxooctanoyl-[acp] <=> (3R)-3-Hydroxyoctanoyl-[acyl-carrier protein]. (3R)-3-Hydroxyoctanoyl-[acyl-carrier protein] + NADP+ <=> 3-Oxooctanoyl-[acp] + NADPH + H+ (R04536, EC 1.1.1.100). Catalysed by 3-oxoacyl-[acyl-carrier protein] reductase: Acav_1199, Acav_2543, Acav_4416, Acav_1052, Acav_1379.
11. (3R)-3-Hydroxyoctanoyl-[acyl-carrier protein] <=> trans-Oct-2-enoyl-[acp]. (3R)-3-Hydroxyoctanoyl-[acyl-carrier protein] <=> trans-Oct-2-enoyl-[acp] + H2O (R04537, EC 4.2.1.59). Catalysed by 3-hydroxyacyl-[acyl-carrier protein] dehydratase / trans-2-decenoyl-[acyl-carrier protein] isomerase: Acav_4051; 3-hydroxyacyl-[acyl-carrier-protein] dehydratase: Acav_1771.
12. trans-Oct-2-enoyl-[acp] <=> Octanoyl-[acp]. Octanoyl-[acp] + NAD+ <=> trans-Oct-2-enoyl-[acp] + NADH + H+ (R04958, EC 1.3.1.9). Catalysed by enoyl-[acyl-carrier protein] reductase I: Acav_1993, Acav_3106. Alternatively: Octanoyl-[acp] + NADP+ <=> trans-Oct-2-enoyl-[acp] + NADPH + H+ (R04959, EC 1.3.1.10). Catalysed by enoyl-[acyl-carrier protein] reductase I: Acav_1993, Acav_3106.
13. Octanoyl-[acp] + Malonyl-[acyl-carrier protein] => 3-Oxodecanoyl-[acp]. Octanoyl-[acp] + Malonyl-[acyl-carrier protein] <=> 3-Oxodecanoyl-[acp] + CO2 + Acyl-carrier protein (R04960, EC 2.3.1.179, 2.3.1.41). Catalysed by 3-oxoacyl-[acyl-carrier-protein] synthase I: Acav_3365, Acav_4050, Acav_1381, Acav_1376; 3-oxoacyl-[acyl-carrier-protein] synthase II: Acav_1201, Acav_0896, Acav_1378.
14. 3-Oxodecanoyl-[acp] <=> (3R)-3-Hydroxydecanoyl-[acyl-carrier protein]. (3R)-3-Hydroxydecanoyl-[acyl-carrier protein] + NADP+ <=> 3-Oxodecanoyl-[acp] + NADPH (R04534, EC 1.1.1.100). Catalysed by 3-oxoacyl-[acyl-carrier protein] reductase: Acav_1199, Acav_2543, Acav_4416, Acav_1052, Acav_1379.
15. (3R)-3-Hydroxydecanoyl-[acyl-carrier protein] <=> trans-Dec-2-enoyl-[acp]. (3R)-3-Hydroxydecanoyl-[acyl-carrier protein] <=> trans-Dec-2-enoyl-[acp] + H2O (R04535, EC 4.2.1.59). Catalysed by 3-hydroxyacyl-[acyl-carrier protein] dehydratase / trans-2-decenoyl-[acyl-carrier protein] isomerase: Acav_4051; 3-hydroxyacyl-[acyl-carrier-protein] dehydratase: Acav_1771.
16. trans-Dec-2-enoyl-[acp] <=> Decanoyl-[acp]. Decanoyl-[acp] + NAD+ <=> trans-Dec-2-enoyl-[acp] + NADH + H+ (R04961, EC 1.3.1.9). Catalysed by enoyl-[acyl-carrier protein] reductase I: Acav_1993, Acav_3106. Alternatively: Decanoyl-[acp] + NADP+ <=> trans-Dec-2-enoyl-[acp] + NADPH + H+ (R04962, EC 1.3.1.10). Catalysed by enoyl-[acyl-carrier protein] reductase I: Acav_1993, Acav_3106.
17. Decanoyl-[acp] + Malonyl-[acyl-carrier protein] => 3-Oxododecanoyl-[acp]. Decanoyl-[acp] + Malonyl-[acyl-carrier protein] <=> 3-Oxododecanoyl-[acp] + CO2 + Acyl-carrier protein (R04963, EC 2.3.1.179, 2.3.1.41). Catalysed by 3-oxoacyl-[acyl-carrier-protein] synthase I: Acav_3365, Acav_4050, Acav_1381, Acav_1376; 3-oxoacyl-[acyl-carrier-protein] synthase II: Acav_1201, Acav_0896, Acav_1378.
18. 3-Oxododecanoyl-[acp] <=> (3R)-3-Hydroxydodecanoyl-[acyl-carrier protein]. (3R)-3-Hydroxydodecanoyl-[acyl-carrier protein] + NADP+ <=> 3-Oxododecanoyl-[acp] + NADPH + H+ (R04964, EC 1.1.1.100). Catalysed by 3-oxoacyl-[acyl-carrier protein] reductase: Acav_1199, Acav_2543, Acav_4416, Acav_1052, Acav_1379.
19. (3R)-3-Hydroxydodecanoyl-[acyl-carrier protein] <=> trans-Dodec-2-enoyl-[acp]. (3R)-3-Hydroxydodecanoyl-[acyl-carrier protein] <=> trans-Dodec-2-enoyl-[acp] + H2O (R04965, EC 4.2.1.59). Catalysed by 3-hydroxyacyl-[acyl-carrier protein] dehydratase / trans-2-decenoyl-[acyl-carrier protein] isomerase: Acav_4051; 3-hydroxyacyl-[acyl-carrier-protein] dehydratase: Acav_1771.
20. trans-Dodec-2-enoyl-[acp] <=> Dodecanoyl-[acyl-carrier protein]. Dodecanoyl-[acyl-carrier protein] + NAD+ <=> trans-Dodec-2-enoyl-[acp] + NADH + H+ (R04724, EC 1.3.1.9). Catalysed by enoyl-[acyl-carrier protein] reductase I: Acav_1993, Acav_3106. Alternatively: Dodecanoyl-[acyl-carrier protein] + NADP+ <=> trans-Dodec-2-enoyl-[acp] + NADPH + H+ (R04725, EC 1.3.1.10). Catalysed by enoyl-[acyl-carrier protein] reductase I: Acav_1993, Acav_3106.
21. Dodecanoyl-[acyl-carrier protein] + Malonyl-[acyl-carrier protein] => 3-Oxotetradecanoyl-[acp]. Dodecanoyl-[acyl-carrier protein] + Malonyl-[acyl-carrier protein] <=> 3-Oxotetradecanoyl-[acp] + CO2 + Acyl-carrier protein (R04726, EC 2.3.1.179, 2.3.1.41). Catalysed by 3-oxoacyl-[acyl-carrier-protein] synthase I: Acav_3365, Acav_4050, Acav_1381, Acav_1376; 3-oxoacyl-[acyl-carrier-protein] synthase II: Acav_1201, Acav_0896, Acav_1378.
22. 3-Oxotetradecanoyl-[acp] <=> (3R)-3-Hydroxytetradecanoyl-[acyl-carrier protein]. (3R)-3-Hydroxytetradecanoyl-[acyl-carrier protein] + NADP+ <=> 3-Oxotetradecanoyl-[acp] + NADPH + H+ (R04566, EC 1.1.1.100). Catalysed by 3-oxoacyl-[acyl-carrier protein] reductase: Acav_1199, Acav_2543, Acav_4416, Acav_1052, Acav_1379.
23. (3R)-3-Hydroxytetradecanoyl-[acyl-carrier protein] <=> trans-Tetradec-2-enoyl-[acp]. (3R)-3-Hydroxytetradecanoyl-[acyl-carrier protein] <=> trans-Tetradec-2-enoyl-[acp] + H2O (R04568, EC 4.2.1.59). Catalysed by 3-hydroxyacyl-[acyl-carrier protein] dehydratase / trans-2-decenoyl-[acyl-carrier protein] isomerase: Acav_4051; 3-hydroxyacyl-[acyl-carrier-protein] dehydratase: Acav_1771.
24. trans-Tetradec-2-enoyl-[acp] <=> Tetradecanoyl-[acp]. Tetradecanoyl-[acp] + NAD+ <=> trans-Tetradec-2-enoyl-[acp] + NADH + H+ (R04966, EC 1.3.1.9). Catalysed by enoyl-[acyl-carrier protein] reductase I: Acav_1993, Acav_3106. Alternatively: Tetradecanoyl-[acp] + NADP+ <=> trans-Tetradec-2-enoyl-[acp] + NADPH + H+ (R04967, EC 1.3.1.10). Catalysed by enoyl-[acyl-carrier protein] reductase I: Acav_1993, Acav_3106.
25. Tetradecanoyl-[acp] + Malonyl-[acyl-carrier protein] => 3-Oxohexadecanoyl-[acp]. Tetradecanoyl-[acp] + Malonyl-[acyl-carrier protein] <=> 3-Oxohexadecanoyl-[acp] + CO2 + Acyl-carrier protein (R04968, EC 2.3.1.179, 2.3.1.41). Catalysed by 3-oxoacyl-[acyl-carrier-protein] synthase I: Acav_3365, Acav_4050, Acav_1381, Acav_1376; 3-oxoacyl-[acyl-carrier-protein] synthase II: Acav_1201, Acav_0896, Acav_1378.
26. 3-Oxohexadecanoyl-[acp] <=> (3R)-3-Hydroxypalmitoyl-[acyl-carrier protein]. (3R)-3-Hydroxypalmitoyl-[acyl-carrier protein] + NADP+ <=> 3-Oxohexadecanoyl-[acp] + NADPH + H+ (R04543, EC 1.1.1.100). Catalysed by 3-oxoacyl-[acyl-carrier protein] reductase: Acav_1199, Acav_2543, Acav_4416, Acav_1052, Acav_1379.
27. (3R)-3-Hydroxypalmitoyl-[acyl-carrier protein] <=> trans-Hexadec-2-enoyl-[acp]. (3R)-3-Hydroxypalmitoyl-[acyl-carrier protein] <=> trans-Hexadec-2-enoyl-[acp] + H2O (R04544, EC 4.2.1.59). Catalysed by 3-hydroxyacyl-[acyl-carrier protein] dehydratase / trans-2-decenoyl-[acyl-carrier protein] isomerase: Acav_4051; 3-hydroxyacyl-[acyl-carrier-protein] dehydratase: Acav_1771.
28. trans-Hexadec-2-enoyl-[acp] <=> Hexadecanoyl-[acp]. Hexadecanoyl-[acp] + NAD+ <=> trans-Hexadec-2-enoyl-[acp] + NADH + H+ (R04969, EC 1.3.1.9). Catalysed by enoyl-[acyl-carrier protein] reductase I: Acav_1993, Acav_3106. Alternatively: Hexadecanoyl-[acp] + NADP+ <=> trans-Hexadec-2-enoyl-[acp] + NADPH + H+ (R04970, EC 1.3.1.10). Catalysed by enoyl-[acyl-carrier protein] reductase I: Acav_1993, Acav_3106.

## Fatty acid biosynthesis, initiation (module M00082, complete in this genome)
1. Acetyl-CoA <=> Malonyl-CoA. ATP + Acetyl-CoA + HCO3- <=> ADP + Orthophosphate + Malonyl-CoA (R00742, EC 6.4.1.2). Catalysed by acetyl-CoA carboxylase, biotin carboxylase subunit: Acav_0790; acetyl-CoA carboxylase carboxyl transferase subunit alpha: Acav_2808; acetyl-CoA carboxylase carboxyl transferase subunit beta: Acav_1228; acetyl-CoA carboxylase biotin carboxyl carrier protein: Acav_0788; acetyl-CoA/propionyl-CoA/long-chain acyl-CoA carboxylase, biotin carboxylase, biotin carboxyl carrier protein: Acav_3400.
2. Malonyl-CoA => Malonyl-[acyl-carrier protein]. Malonyl-CoA + Acyl-carrier protein <=> CoA + Malonyl-[acyl-carrier protein] (R01626, EC 2.3.1.39). Catalysed by [acyl-carrier-protein] S-malonyltransferase: Acav_1198.
3. From the substrate of step 1: Acetyl-CoA => Acetyl-[acyl-carrier protein]. Reaction R01624. No gene is listed for this step.
4. Acetyl-[acyl-carrier protein] + Malonyl-[acyl-carrier protein] => Acetoacetyl-[acp]. Reaction R04355 (Acav_3365, Acav_4050, Acav_1381, Acav_1376, Acav_1201, Acav_0896, Acav_1378), as in step 1 of module M00083.
Alternative to steps 3-4: Acetyl-CoA + Malonyl-[acyl-carrier protein] => Acetoacetyl-[acp]. Acetyl-CoA + Malonyl-[acyl-carrier protein] <=> Acetoacetyl-[acp] + CoA + CO2 (R10707, EC 2.3.1.180). Catalysed by 3-oxoacyl-[acyl-carrier-protein] synthase III: Acav_1197, Acav_4088.

## Further reactions
Hexadecanoic acid => Palmitoyl-CoA. ATP + Hexadecanoic acid + CoA <=> AMP + Palmitoyl-CoA + Diphosphate (R01280, EC 6.2.1.3). Catalysed by long-chain-fatty-acid---CoA ligase: Acav_0703, Acav_4494, Acav_2415, Acav_4066.
Acyl-[acyl-carrier protein] + Malonyl-[acyl-carrier protein] => 3-Oxoacyl-[acyl-carrier protein]. Acyl-[acyl-carrier protein] + Malonyl-[acyl-carrier protein] <=> 3-Oxoacyl-[acyl-carrier protein] + CO2 + Acyl-carrier protein (R02768, EC 2.3.1.179, 2.3.1.41). Catalysed by 3-oxoacyl-[acyl-carrier-protein] synthase I: Acav_3365, Acav_4050, Acav_1381, Acav_1376; 3-oxoacyl-[acyl-carrier-protein] synthase II: Acav_1201, Acav_0896, Acav_1378.
3-Oxoacyl-[acyl-carrier protein] <=> (3R)-3-Hydroxyacyl-[acyl-carrier protein]. (3R)-3-Hydroxyacyl-[acyl-carrier protein] + NADP+ <=> 3-Oxoacyl-[acyl-carrier protein] + NADPH + H+ (R02767, EC 1.1.1.100). Catalysed by 3-oxoacyl-[acyl-carrier protein] reductase: Acav_1199, Acav_2543, Acav_4416, Acav_1052, Acav_1379.
(3R)-3-Hydroxyacyl-[acyl-carrier protein] <=> trans-2,3-Dehydroacyl-[acyl-carrier protein]. (3R)-3-Hydroxyacyl-[acyl-carrier protein] <=> trans-2,3-Dehydroacyl-[acyl-carrier protein] + H2O (R10208, EC 4.2.1.59). Catalysed by 3-hydroxyacyl-[acyl-carrier protein] dehydratase / trans-2-decenoyl-[acyl-carrier protein] isomerase: Acav_4051; 3-hydroxyacyl-[acyl-carrier-protein] dehydratase: Acav_1771.
trans-2,3-Dehydroacyl-[acyl-carrier protein] <=> Acyl-[acyl-carrier protein]. Acyl-[acyl-carrier protein] + NAD+ <=> trans-2,3-Dehydroacyl-[acyl-carrier protein] + NADH + H+ (R01403, EC 1.3.1.9). Catalysed by enoyl-[acyl-carrier protein] reductase I: Acav_1993, Acav_3106.
trans-2,3-Dehydroacyl-[acyl-carrier protein] <=> Acyl-[acyl-carrier protein]. Acyl-[acyl-carrier protein] + NADP+ <=> trans-2,3-Dehydroacyl-[acyl-carrier protein] + NADPH + H+ (R01404, EC 1.3.1.10). Catalysed by enoyl-[acyl-carrier protein] reductase I: Acav_1993, Acav_3106.
Hexadecanoyl-[acp] + Malonyl-[acyl-carrier protein] => 3-Oxostearoyl-[acp]. Hexadecanoyl-[acp] + Malonyl-[acyl-carrier protein] <=> 3-Oxostearoyl-[acp] + Acyl-carrier protein + CO2 (R07762, EC 2.3.1.179, 2.3.1.41). Catalysed by 3-oxoacyl-[acyl-carrier-protein] synthase I: Acav_3365, Acav_4050, Acav_1381, Acav_1376; 3-oxoacyl-[acyl-carrier-protein] synthase II: Acav_1201, Acav_0896, Acav_1378.
3-Oxostearoyl-[acp] <=> (3R)-3-Hydroxyoctadecanoyl-[acyl-carrier protein]. 3-Oxostearoyl-[acp] + NADPH + H+ <=> (3R)-3-Hydroxyoctadecanoyl-[acyl-carrier protein] + NADP+ (R07763, EC 1.1.1.100). Catalysed by 3-oxoacyl-[acyl-carrier protein] reductase: Acav_1199, Acav_2543, Acav_4416, Acav_1052, Acav_1379.
(3R)-3-Hydroxyoctadecanoyl-[acyl-carrier protein] <=> (2E)-Octadecenoyl-[acp]. (3R)-3-Hydroxyoctadecanoyl-[acyl-carrier protein] <=> (2E)-Octadecenoyl-[acp] + H2O (R07764, EC 2.3.1.-, 4.2.1.-). Catalysed by 3-hydroxyacyl-[acyl-carrier-protein] dehydratase: Acav_1771.
(2E)-Octadecenoyl-[acp] <=> Octadecanoyl-[acyl-carrier protein]. (2E)-Octadecenoyl-[acp] + NADH + H+ <=> Octadecanoyl-[acyl-carrier protein] + NAD+ (R07765, EC 1.3.1.9). Catalysed by enoyl-[acyl-carrier protein] reductase I: Acav_1993, Acav_3106.
trans-Dec-2-enoyl-[acp] <=> cis-Dec-3-enoyl-[acp] (R07639, EC 5.3.3.14). Catalysed by 3-hydroxyacyl-[acyl-carrier protein] dehydratase / trans-2-decenoyl-[acyl-carrier protein] isomerase: Acav_4051.
Long-chain fatty acid => Long-chain acyl-CoA. ATP + Long-chain fatty acid + CoA <=> AMP + Diphosphate + Long-chain acyl-CoA (R00390, EC 6.2.1.3). Catalysed by long-chain-fatty-acid---CoA ligase: Acav_0703, Acav_4494, Acav_2415, Acav_4066.

## Other genes on the map
Acav_1200: Acyl carrier protein [K02078]
Acav_1390: phosphopantetheine-binding protein [K02078]
Acav_1391: phosphopantetheine-binding protein [K02078]

## Modules complete in this genome
beta-Oxidation, acyl-CoA synthesis (M00086)
Fatty acid biosynthesis, initiation (M00082)
Fatty acid biosynthesis, elongation (M00083)
